xyloglucan biosynthesis

Organism: Oryza glaberrima
Source: OglaberrimaCyc enzyme list, placed on PMN pathways by enzyme name (computationally predicted pathway/genome database)

Identifier: PWY-5936
Pathway class: Polysaccharide Biosynthesis
Evidence in the reference record: experimental
References: PMID 17011813, 12837954, 12032363

Summary (from the reference record of this pathway):
General Background Xyloglucan is the major component of the hemicellulose in cell walls of dicotyledon type I and non-graminaceous monocotyledons plants. It also exists in some seeds of trees growing in the tropical zone. Xyloglucan interacts with cellulose microfibrils via hydrogen bonds to form a structural network that is assumed to play a key role in cell wall integrity. Cross-linking between the xyloglucan chains is a major factor in the stability of the resulting three-dimensional matrix. Xyloglucan has a backbone of β-1,4-linked glucose residues, most of which are substituted in C-6 by α-D-xylosyl residues [PMID 8252539]. Some of the xylosyl residues are further substituted by (1,2)-β-D-galactosyl residues, and some of the galactosyl residues are capped by (1,2)-α-L-fucose [PMID 12837954, 17011813]. A common terminology uses G for basic non-substituted glucosyl units within a xylosylglycan, X for glucose residues substituted by α-D-xylose, L for glucose residues substituted by α-D-xylose and β-D-galactose, and F for glucose residues substituted by α-D-xylose, β-D-galactose and α-L-fucose. Fucosyl residues are typically absent from seed xyloglucans but present on the xyloglucans in the vegatative portions of the same plant. Most xylosylglucans consist of repeating heptasaccharide XXXG units. The average molecular weight of xyloglucan is more than 50 000. About This Pathway The biosynthesis of xyloglucan is still not well understood. It is well established that xyloglucan is assembled within Golgi stacks and transported in Golgi-derived vesicles to the cell wall. The glucan synthase that is involved in xyloglucan synthesis is likely encoded by AT3G28180 gene, characterized from Nasturtium and Arabidopsis [PMID 17488821]. Three xyloglucan 6-xylosyltransferase enzymes that catalyze the transfer of xylose from UDP-α-D-xylose onto β(1,4)-linked glucan chains have been reported from Arabidopsis thaliana [PMID 12032363, 16982611, 18557833]. Two of the enzymes (AT3G62720 and AT4G02500) were shown to preferentially add one xylose to unsubstituted glucans at the second position from the non-reducing end. When using cellohexaose (GGGGGG), the preferred substrate, the enzymes produced mostly GGXGGG, with GGXXGG also formed after long incubations with a high substrate ratio [PMID 16982611]. While the activity of the third enzyme, AT1G74380, has not been well characterized, it has been shown that a mutant lacking it shows a reduced xyloglucan content [PMID 18557833]. A xyloglucan galactosyltransferase (AT2G20370) that attaches an α-L-D-galactose residue specifically to the third xylose residue within the XXXG core structure has been reported from Arabidopsis [PMID 12837954]. Other galactosyltransferases may be necessary for galactosylation of other opsitions [PMID 15020758]. Finally, the Arabidopsis xyloglucan α-1,2-fucosyltransferase (AT2G03220) that attaches an α-L-fucose residue to the third xylose residue within the XXXG core structure has been identified and characterized [PMID 11854459].

Reactions in order:
1. UDP-α-D-glucose + a 1,4-β-D-glucan => a 1,4-β-D-glucan + UDP (EC 2.4.1.168; RXN-12419)
   no enzyme is linked to this step in the database
2. a 1,4-β-D-glucan + UDP-α-D-xylose => a GXGG xylogulcan + UDP (EC 2.4.2.39; RXN-9461)
   enzyme: xyloglucan 6-xylosyltransferase, encoded by ORGLA12G0028400, ORGLA03G0326700, ORGLA08G0067200, ORGLA03G0136400, ORGLA03G0140500, ORGLA03G0140700, ORGLA07G0016400, ORGLA02G0262100, ORGLA02G0163500, ORGLA05G0195600, ORGLA01G0262500, ORGLA08G0203000
3. a GXGG xylogulcan + 2 UDP-α-D-xylose => an XXXG xylogulcan + 2 UDP + 2 H+ (EC 2.4.2.39; RXN-12415)
   enzyme: xyloglucan 6-xylosyltransferase, encoded by ORGLA12G0028400, ORGLA03G0326700, ORGLA08G0067200, ORGLA03G0136400, ORGLA03G0140500, ORGLA03G0140700, ORGLA07G0016400, ORGLA02G0262100, ORGLA02G0163500, ORGLA05G0195600, ORGLA01G0262500, ORGLA08G0203000
4. UDP-α-D-galactose + an XXXG xylogulcan => an XXLG xylogulcan + UDP (RXN-9462)
   enzyme: xyloglucan galactosyltransferase, encoded by ORGLA04G0184900, ORGLA12G0145300, ORGLA12G0060200, ORGLA10G0131700, ORGLA10G0109300, ORGLA10G0109400, ORGLA10G0109600, ORGLA10G0109700, ORGLA03G0032100, ORGLA03G0032200, ORGLA03G0032500, ORGLA06G0123300
5. UDP-α-D-galactose + an XXLG xylogulcan => an XLLG xylogulcan + UDP (RXN-12418)
   no enzyme is linked to this step in the database
6. GDP-β-L-fucose + an XLLG xylogulcan => an XLFG xylogulcan + GDP + H+ (EC 2.4.1; RXN-9463)
   no enzyme is linked to this step in the database

Genes (24): ORGLA12G0028400, ORGLA03G0326700, ORGLA08G0067200, ORGLA03G0136400, ORGLA03G0140500, ORGLA03G0140700, ORGLA07G0016400, ORGLA02G0262100, ORGLA02G0163500, ORGLA05G0195600, ORGLA01G0262500, ORGLA08G0203000, ORGLA04G0184900, ORGLA12G0145300, ORGLA12G0060200, ORGLA10G0131700, ORGLA10G0109300, ORGLA10G0109400, ORGLA10G0109600, ORGLA10G0109700, ORGLA03G0032100, ORGLA03G0032200, ORGLA03G0032500, ORGLA06G0123300
